Gentiodelphin biosynthesis

Organism: Jatropha curcas
Source: Plant Reactome R-JCU-1119550; GO: anthocyanin-containing compound biosynthetic process (GO:0009718)

Inferred computationally, by protein orthology, from the curated rice pathway; names of forms and residue numbers follow that pathway's proteins.

Parent pathway: Secondary metabolism

Steps (the source gives no order):

Reaction 1: delphinidin 3,5,3'-triglucoside+caffeoyl-CoA->delphinidin 3-O-glucosyl-5-O-caffeoylglucoside-3'-O-glucoside+coenzyme A
delphinidin 3,5,3'-triglucoside + caffeoyl-CoA → delphinidin 3-O-glucosyl-5-O-caffeoylglucoside-3'-O-glucoside + CoA-SH
Location: cytosol
Enzyme or catalyst: Homologues of transferase family protein (LOC_OS04G54570.1), acyltransferase activity, transferring groups other than amino-acyl groups (EC 2.3.1)
Where:
  delphinidin 3,5,3'-triglucoside = delphinidin 3,3',5-tri-O-glucoside
  CoA-SH = coenzyme A(4-)
  Homologues of transferase family protein (LOC_OS04G54570.1) = any of JcCA0267981.10, JcCB0347171.10, JcCA0279561.10, JcCB0037791.10, JcCA0130971.10, JcCA0097411.10, JcCB0103271.10, JcPR11GR8GC.10

Reaction 2: delphinidin-3,5-diglucoside+caffeoyl-CoA->delphinidin 3-O-glucosyl-5-O-caffeoylglucoside+coenzyme A
delphinidin-3,5-diglucoside + caffeoyl-CoA → delphinidin 3-O-glucosyl-5-O-caffeoylglucoside + CoA-SH
Location: cytosol
Enzyme or catalyst: Homologues of transferase family protein (LOC_OS04G54570.1), anthocyanin 5-(6'''-hydroxycinnamoyltransferase) activity (EC 2.3.1.153)

Participating genes (8): JcCA0097411.10, JcCA0130971.10, JcCA0267981.10, JcCA0279561.10, JcCB0037791.10, JcCB0103271.10, JcCB0347171.10, JcPR11GR8GC.10